Glycolysis in Aminobacterium colombiense DSM 12261

Genome GCF_000025885.1 (Synergistota); 13 of 18 orthologous groups present.

- Glk, Glucokinase (COG0837; EC 2.7.1.2): AMICO_RS01745 (WP_013047753.1, 329 aa)
  D-glucose + ATP = D-glucose 6-phosphate + ADP + H(+)
- Pgi, Glucose-6-phosphate isomerase (COG0166; EC 5.3.1.9): AMICO_RS06970 (WP_013048746.1, 465 aa)
  alpha-D-glucose 6-phosphate = beta-D-fructose 6-phosphate
- OxdD, Oxalate decarboxylase/archaeal phosphoglucose isomerase (COG2140; EC 5.3.1.9): AMICO_RS00875 (WP_013047594.1, 108 aa)
  alpha-D-glucose 6-phosphate = beta-D-fructose 6-phosphate
- PfkA, 6-phosphofructokinase, ATP- or PPi-dependent (COG0205; EC 2.7.1.11;EC 2.7.1.90): AMICO_RS07550 (WP_013048861.1, 319 aa)
  beta-D-fructose 6-phosphate + ATP = beta-D-fructose 1,6-bisphosphate + ADP + H(+); beta-D-fructose 6-phosphate + diphosphate = beta-D-fructose 1,6-bisphosphate + phosphate + H(+)
- RbsK, 6-phosphofructokinase, ribokinase family (COG0524; EC 2.7.1.11): AMICO_RS08515 (WP_013049049.1, 342 aa)
  beta-D-fructose 6-phosphate + ATP = beta-D-fructose 1,6-bisphosphate + ADP + H(+)
- Fba, Fructose bisphosphate aldolase, class II (COG0191; EC 4.1.2.13): AMICO_RS02875 (WP_013047973.1, 418 aa)
  beta-D-fructose 1,6-bisphosphate = D-glyceraldehyde 3-phosphate + dihydroxyacetone phosphate
- FbaB, Fructose bisphosphate aldolase, class IA (COG1830; EC 4.1.2.13): AMICO_RS00130 (WP_013047442.1, 354 aa)
  beta-D-fructose 1,6-bisphosphate = D-glyceraldehyde 3-phosphate + dihydroxyacetone phosphate
- TpiA, Triosephosphate isomerase (COG0149; EC 5.3.1.1): AMICO_RS04260 (WP_013048235.1, 270 aa)
  D-glyceraldehyde 3-phosphate = dihydroxyacetone phosphate
- GapA, Glyceraldehyde-3-phosphate dehydrogenase (COG0057; EC 1.2.1.12): AMICO_RS04250 (WP_013048233.1, 339 aa)
  D-glyceraldehyde 3-phosphate + phosphate + NAD(+) = (2R)-3-phospho-glyceroyl phosphate + NADH + H(+)
- Pgk, 3-phosphoglycerate kinase (COG0126; EC 2.7.2.3): AMICO_RS04255 (WP_013048234.1, 397 aa)
  (2R)-3-phosphoglycerate + ATP = (2R)-3-phospho-glyceroyl phosphate + ADP
- ApgM, Phosphoglycerate mutase, BPG-independent, archaeal type (COG3635; EC 5.4.2.12): AMICO_RS01865 (WP_013047778.1, 403 aa), AMICO_RS02790 (WP_013047960.1, 433 aa)
  (2R)-2-phosphoglycerate = (2R)-3-phosphoglycerate
- Eno, Enolase (COG0148; EC 4.2.1.11): AMICO_RS02965 (WP_013047990.1, 428 aa)
  (2R)-2-phosphoglycerate = phosphoenolpyruvate + H2O
- PykF, Pyruvate kinase (COG0469; EC 2.7.1.40): AMICO_RS03690 (WP_041459530.1, 583 aa)
  pyruvate + ATP = phosphoenolpyruvate + ADP + H(+)
Not found in this genome: Hxk (COG5026), Pfk2 (COG4809), Fba1 (COG3588), GpmA (COG0588), GpmI (COG0696)
